Coenzyme F420 biosynthesis in Haloarcula vallismortis ATCC 29715

Class: Cofactor biosynthesis. Proteins placed by automatic annotation (unreviewed entries).

Member: coenzyme F420-1:gamma-L-glutamate ligase (EC 6.3.2.34); coenzyme F420-0:L-glutamate ligase (EC 6.3.2.31). Genes: cofE (C437_06329, M0JJN3)
  oxidized coenzyme F420-1 + GTP + L-glutamate = oxidized coenzyme F420-2 + GDP + phosphate + H(+) [RHEA:30523]
  oxidized coenzyme F420-0 + GTP + L-glutamate = oxidized coenzyme F420-1 + GDP + phosphate + H(+) [RHEA:30555]
Member: 2-phospho-L-lactate guanylyltransferase (EC 2.7.7.68). Genes: cofC (C437_18692, M0IZH3)
  (2S)-2-phospholactate + GTP + H(+) = (2S)-lactyl-2-diphospho-5'-guanosine + diphosphate [RHEA:63424]
Member: 2-phospho-L-lactate transferase (EC 2.7.8.28). Genes: cofD (C437_10108, M0JHD7)
  (2S)-lactyl-2-diphospho-5'-guanosine + 7,8-didemethyl-8-hydroxy-5-deazariboflavin = oxidized coenzyme F420-0 + GMP + H(+) [RHEA:63444]
